Organism: Beta vulgaris
Source: MapMan bin assignment (PLAZA 5.0)

Genes assigned to this bin (1):
- EL10Ac3g06123

MapMan bin: RNA biosynthesis > RNA polymerase II-dependent transcription > transcription elongation > TFIIs transcription elongation factor
Identifier: 15.3.5.6
Parent bin: RNA biosynthesis > RNA polymerase II-dependent transcription > transcription elongation
